7-cyano-7-deazaguanine biosynthesis in Sphingobium algorifonticola

Class: Purine metabolism. Proteins placed by automatic annotation (unreviewed entries).

Member: 7-carboxy-7-deazaguanine synthase (EC 4.3.99.3). Genes: queE (ENE74_01390, A0A437JBQ6)
  6-carboxy-5,6,7,8-tetrahydropterin + H(+) = 7-carboxy-7-carbaguanine + NH4(+) [RHEA:27974]
Member: 7-cyano-7-deazaguanine synthase (EC 6.3.4.20). Genes: queC (ENE74_01395, A0A437JBL8)
  7-carboxy-7-carbaguanine + NH4(+) + 2 ATP = 7-cyano-7-carbaguanine + 2 AMP + 2 diphosphate + 2 H(+) [RHEA:27982]
